MapMan bin: External stimuli response > symbiont > symbiosis signalling pathway > NSP1-NSP2 nodulation initiation complex > component NSP2
Species: Carpinus fangiana
Database: MapMan bin assignment (PLAZA 5.0)
Identifier: 26.10.1.6.2
Parent bin: External stimuli response > symbiont > symbiosis signalling pathway > NSP1-NSP2 nodulation initiation complex

Genes assigned to this bin (2):
- Cfa015990
- Cfa015989
